A KEGG organism pathway
Organism: Edaphobacter albus (Prokaryotes > Bacteria > Acidobacteriota > Edaphobacter)
Derived from the reference map by orthology, which does not show that the pathway is active here.

## Reactions
- (5S,6S)-6-Amino-5-hydroxycyclohexa-1,3-diene-1-carboxylate <=> (1R,6S)-6-Amino-5-oxocyclohex-2-ene-1-carboxylate (R09707, EC 5.3.3.17). Catalysed by trans-2,3-dihydro-3-hydroxyanthranilate isomerase: H7846_15465.
- Chorismate => Anthranilate. Chorismate + L-Glutamine <=> Anthranilate + Pyruvate + L-Glutamate (R00986, EC 4.1.3.27). Catalysed by anthranilate synthase component I: trpE (H7846_16630).

The pathway described above: Phenazine biosynthesis - Edaphobacter albus
KEGG pathway edg00405
Class: Metabolism > Biosynthesis of other secondary metabolites
